Lysine biosynthesis in Anatilimnocola aggregata ETA A8

Genome GCF_007747655.1 (Planctomycetota); 9 of 12 orthologous groups present.

- MetL1, Aspartate kinase (COG0527; EC 2.7.2.4): ETAA8_RS31060 (WP_145098294.1, 592 aa)
- Asd, Aspartate-semialdehyde dehydrogenase (COG0136; EC 1.2.1.11): ETAA8_RS12420 (WP_238397744.1, 376 aa)
- DapA, 4-hydroxy-tetrahydrodipicolinate synthase (COG0329; EC 4.3.3.7): ETAA8_RS01145 (WP_145083667.1, 341 aa), ETAA8_RS12665 (WP_145088468.1, 306 aa), ETAA8_RS13100 (WP_145088627.1, 311 aa), ETAA8_RS13380 (WP_238397751.1, 373 aa), ETAA8_RS22930 (WP_145093865.1, 295 aa), ETAA8_RS27560 (WP_145096369.1, 302 aa)
- DapB, 4-hydroxy-tetrahydrodipicolinate reductase (COG0289; EC 1.17.1.8): ETAA8_RS01225 (WP_145083711.1, 264 aa)
- AbgB, N-acetyldiaminopimelate deacetylase (COG1473; EC 3.5.1.47): ETAA8_RS02935 (WP_145084644.1, 439 aa), ETAA8_RS23920 (WP_238397552.1, 461 aa)
- DapF, Diaminopimelate epimerase (COG0253; EC 5.1.1.7): ETAA8_RS11530 (WP_145088162.1, 279 aa)
- LysA, Diaminopimelate decarboxylase (COG0019; EC 4.1.1.20): ETAA8_RS00730 (WP_145083427.1, 423 aa), ETAA8_RS13260 (WP_145088689.1, 449 aa)
- LysX, LysW-2-aminoadipate ligase (COG0189; EC 6.3.2.43): ETAA8_RS02485 (WP_145084393.1, 294 aa), ETAA8_RS04290 (WP_145085386.1, 293 aa), ETAA8_RS08005 (WP_145087290.1, 313 aa)
- Lys2b, 2-aminoadipate reductase (COG3320; EC 1.2.1.31): ETAA8_RS14990 (WP_145089636.1, 483 aa)
Not found in this genome: DapD (COG2171), ARO8 (COG1167), Saccharopine reductase (COG1748)
